Cell cycle organisation > mitosis and meiosis > meiotic recombination > DNA strand exchange > recombinase (DMC1)
Cucumis sativus L., MapMan bin assignment (PLAZA 5.0)

Identifier: 13.3.5.4.1
Parent bin: Cell cycle organisation > mitosis and meiosis > meiotic recombination > DNA strand exchange

Genes assigned to this bin (1):
- CsaV3_3G012860
